Carbon fixation pathways in prokaryotes - Leptospira kobayashii
KEGG pathway lkb00720
Organism: Leptospira kobayashii (Prokaryotes > Bacteria > Spirochaetota > Leptospira)
The steps and any description are KEGG's general ones. This genome's genes are matched to them by orthology.
Class: Metabolism > Energy metabolism

[Reactions]
  (R)-Methylmalonyl-CoA <=> Succinyl-CoA (R00833, EC 5.4.99.2). Catalysed by methylmalonyl-CoA mutase: mcm3 (LPTSP3_g37510), mcm2_2 (LPTSP3_g37530).
  Succinate <=> Fumarate. Quinone + Succinate <=> Hydroquinone + Fumarate (R02164, EC 1.3.5.1). Catalysed by succinate dehydrogenase flavoprotein subunit: sdhA (LPTSP3_g18190); succinate dehydrogenase iron-sulfur subunit: LPTSP3_g18180; succinate dehydrogenase cytochrome b subunit: LPTSP3_g18200.
  Fumarate <=> (S)-Malate. (S)-Malate <=> Fumarate + H2O (R01082, EC 4.2.1.2). Catalysed by fumarate hydratase, class II: fumC (LPTSP3_g32860).
  L-erythro-3-Methylmalyl-CoA => 2-Methylfumaryl-CoA. L-erythro-3-Methylmalyl-CoA <=> 2-Methylfumaryl-CoA + H2O (R05076, EC 4.2.1.148). Catalysed by 2-methylfumaryl-CoA hydratase: LPTSP3_g27670.
  Acetoacetyl-CoA => Acetyl-CoA. 2 Acetyl-CoA <=> CoA + Acetoacetyl-CoA (R00238, EC 2.3.1.9). Catalysed by acetyl-CoA C-acetyltransferase: LPTSP3_g29590, paaJ_4 (LPTSP3_g35310).
  Oxaloacetate => (S)-Malate. (S)-Malate + NAD+ <=> Oxaloacetate + NADH + H+ (R00342, EC 1.1.1.37). Catalysed by malate dehydrogenase: mdh (LPTSP3_g10990).
  Succinate => Succinyl-CoA. ATP + Succinate + CoA <=> ADP + Orthophosphate + Succinyl-CoA (R00405, EC 6.2.1.5). Catalysed by succinyl-CoA synthetase alpha subunit: sucD (LPTSP3_g21820); succinyl-CoA synthetase beta subunit: sucC (LPTSP3_g21810).
  2-Oxoglutarate => Isocitrate. Isocitrate + NADP+ <=> 2-Oxoglutarate + CO2 + NADPH + H+ (R00267, EC 1.1.1.42). Catalysed by isocitrate dehydrogenase: icd (LPTSP3_g05660).
  Isocitrate => cis-Aconitate. Isocitrate <=> cis-Aconitate + H2O (R01900, EC 4.2.1.3). Catalysed by aconitate hydratase: acn (LPTSP3_g36390).
  cis-Aconitate => Citrate. Citrate <=> cis-Aconitate + H2O (R01325, EC 4.2.1.3). Catalysed by aconitate hydratase: acn.
  10-Formyltetrahydrofolate => 5,10-Methenyltetrahydrofolate. 5,10-Methenyltetrahydrofolate + H2O <=> 10-Formyltetrahydrofolate + H+ (R01655, EC 3.5.4.9). Catalysed by methylenetetrahydrofolate dehydrogenase (NADP+) / methenyltetrahydrofolate cyclohydrolase: folD (LPTSP3_g17950).
  5,10-Methenyltetrahydrofolate => 5,10-Methylenetetrahydrofolate. 5,10-Methylenetetrahydrofolate + NADP+ <=> 5,10-Methenyltetrahydrofolate + NADPH (R01220, EC 1.5.1.5). Catalysed by methylenetetrahydrofolate dehydrogenase (NADP+) / methenyltetrahydrofolate cyclohydrolase: folD.
  5,10-Methylenetetrahydrofolate => 5-Methyltetrahydrofolate. 5-Methyltetrahydrofolate + NAD+ <=> 5,10-Methylenetetrahydrofolate + NADH + H+ (R07168, EC 1.5.1.54). Catalysed by methylenetetrahydrofolate reductase (NADH): metF (LPTSP3_g34220).
  Acetate => Acetyl-CoA. ATP + Acetate + CoA <=> AMP + Diphosphate + Acetyl-CoA (R00235, EC 6.2.1.1). Catalysed by acetyl-CoA synthetase: acsA (LPTSP3_g35780).
